Organism: Brachyspira pilosicoli B2904
Category: Metabolite Pathway / Metabolic
Propagated by homology from SMP0001903

Compounds and other labels in the diagram
Amino acid; Carbon dioxide; Disulfide ; Electron; Formic acid; Hydrogen Ion; Menaquinol 8; menaquinone-8; NAD; NADH; NAD  H+; Protein; Trimethylamine; Trimethylamine N-oxide; Water

Description
The pathway can start in various spots. First step in this case starts with NADH interacting with a menaquinone oxidoreductase resulting in the release of a NADH and a hydrogen Ion, at the same time in the inner membrane a menaquinone interacts with 2 electrons and 2 hydrogen ions thus releasing a menaquinol. This allows for 4 hydrogen ions to be transferred from the cytosol to the periplasmic space. The menaquinol then interacts with a trimethylamine N-oxide reductase resulting in the release of 2 hydrogen ion and 2 electrons. At the same time trimethylamine N-oxide and 3 hydrogen ions interact with the enzyme trimethylamine N-oxide reductase resulting in the release of a trimethylamine and a water molecule, this reaction happening in the periplasmic space. The second set of reactions starts with a hydrogen interacting with a menaquinone oxidoreductase resulting in the release of two electrons being released into the inner membrane which then react with with 2 hydrogen ion and a menaquinone to produce a menaquinol. This menaquinol then reacts with a trimethylamine N-oxide reductase following the same steps as mentioned before. The third set of reactions starts with with formate interacting with a formate dehydrogenase-O resulting in a release of carbon dioxide and a hydrogen ion, this releases 2 electrons that interact with a menaquinone and two hydrogen ions. This releases a menaquinol which then reacts with a trimethylamine N-oxide reductase following the same steps as mentioned before

Pathway: N-Oxide Electron Transfer (SMP0645475)